Tm7sf2
Organism: Mus musculus (translated from human by orthology)
Evidence: text mining, prediction, high-throughput screens or automatic expansion of pathway diagrams; not curated as such by hand
Identifier: Q71KT5
Protein name: Delta(14)-sterol reductase TM7SF2

Text-mined or predicted regulation:
1. Srebf2 (Sterol regulatory element-binding protein 2) induces transcription of Tm7sf2 [GEREDB, TFactS, DoRothEA confidence D; PMID 16784888, 20138239]
2. Nfya (Nuclear transcription factor Y subunit alpha) induces transcription of Tm7sf2 [TFactS, DoRothEA confidence D; PMID 20138239]
3. Sp1 induces transcription of Tm7sf2 [TFactS, DoRothEA confidence D; PMID 20138239]
4. Transcription factors without a cited paper, each regulates transcription of Tm7sf2: Ctcf [ENCODE-proximal, PAZAR, DoRothEA confidence D]; E2f4, Ets1, Tfap2c [PAZAR, DoRothEA confidence D]